EMBL GEMs Desulfovibrio bastinii DSM 16055: Murein Recycling
Organism: Desulfovibrio bastinii DSM 16055
24 reactions and 15 genes.
The model file names no subsystems; reactions are grouped by the subsystem or pathway that their identifiers have in BiGG, VMH, KEGG or MetaCyc, so a group may be only a fragment of its pathway.

1. Murein D,D-endopeptidase (murein4px4px4p) (periplasm) (MDDEP4pp)
   H2O + Three disacharide linked murein units (tetrapeptide crosslinked tetrapeptide (A2pm->D-ala) & tetrapeptide corsslinked tetrapeptide (A2pm->D-ala)) (middle of chain) => Three disacharide linked murein units (tetrapeptide crosslinked tetrapeptide (A2pm->D-ala), one uncrosslinked tetrapaptide) (middle of chain)  (periplasm)

2. Murein lytic transglycosylase (murein4px4p4p) (periplasm) (MLTGY4pp)
   Three disacharide linked murein units (tetrapeptide crosslinked tetrapeptide (A2pm->D-ala), one uncrosslinked tetrapaptide) (middle of chain) => N-Acetyl-D-glucosamine(anhydrous)N-Acetylmuramyl-tetrapeptide + Two disacharide linked murein units, tetrapeptide corsslinked tetrapeptide (A2pm->D-ala) (middle of chain)  (periplasm)
   Genes: WP_027179506.1 or WP_027180112.1 or WP_051295080.1 or WP_051295151.1 or WP_084407492.1

3. GlcNAc-anhMurNAc tetrapeptide transport in via proton symport (periplasm) (AGM4Pt2pp)
   N-Acetyl-D-glucosamine(anhydrous)N-Acetylmuramyl-tetrapeptide [periplasm] + H+ [periplasm] => N-Acetyl-D-glucosamine(anhydrous)N-Acetylmuramyl-tetrapeptide [cytosol] + H+ [cytosol]

4. N-Acetyl-D-glucosamine(anhydrous)N-Acetylmuramyl-tetrapeptide amidase (AGM4PA)
   N-Acetyl-D-glucosamine(anhydrous)N-Acetylmuramyl-tetrapeptide + H2O => L-alanine-D-glutamate-meso-2,6-diaminoheptanedioate-D-alanine + N-Acetyl-D-glucosamine(anhydrous)N-Acetylmuramic acid  (cytosol)
   Genes: WP_051294984.1

5. Tetrapeptide L,D-carboxypeptidase (4PCP)
   L-alanine-D-glutamate-meso-2,6-diaminoheptanedioate-D-alanine + H2O => L-alanine-D-glutamate-meso-2,6-diaminoheptanedioate + D-Alanine  (cytosol)

6. L-alanyl-gamma-D-glutamyl-meso-diaminopimelate hydrolase (LADGMDH)
   L-alanine-D-glutamate-meso-2,6-diaminoheptanedioate + H2O => Meso-2,6-Diaminoheptanedioate + L-alanine-D-glutamate  (cytosol)

7. L-alanyl-gamma-glutamate epimerase (ALAGLUE), EC 5.1.1.20
   L-alanine-D-glutamate <=> L-alanine-L-glutamate  (cytosol)

8. L-alanyl-gamma-L-glutamate peptidase (LALGP), EC 3.4.13.18
   L-alanine-L-glutamate + H2O => L-Alanine + L-Glutamate  (cytosol)
   Genes: WP_027179538.1

9. UDP-N-acetylmuramate:L-alanyl-gamma-D-glutamyl-meso-diaminopimelate ligase (UM3PL)
   L-alanine-D-glutamate-meso-2,6-diaminoheptanedioate + ATP + UDP-N-acetylmuramate => ADP + H+ + Phosphate + UDP-N-acetylmuramoyl-L-alanyl-D-gamma-glutamyl-meso-2,6-diaminopimelate  (cytosol)

10. N-Acetyl-D-glucosamine(anhydrous)N-Acetylmuramyl beta -1,4-N-acetylglucosaminidase (AGMH)
   N-Acetyl-D-glucosamine(anhydrous)N-Acetylmuramic acid + H2O => N-Acetyl-D-glucosamine + 1,6-anhydrous-N-Acetylmuramate  (cytosol)
   Genes: WP_027179524.1 or WP_084407474.1

11. N-acetylglucosamine kinase (ACGAMK), EC 2.7.1.59
   N-Acetyl-D-glucosamine + ATP => N-Acetyl-D-glucosamine 6-phosphate + ADP + H+  (cytosol)

12. 1,6-anhydrous-N-Acetylmuramate kinase (ANHMK)
   1,6-anhydrous-N-Acetylmuramate + ATP + H2O => N-acetylmuramate 6-phosphate + ADP + H+  (cytosol)

13. N-Acetyl-D-glucosamine(anhydrous)N-Acetylmuramyl-tetrapeptide beta -1,4-N-acetylglucosaminidase (AGM4PH)
   N-Acetyl-D-glucosamine(anhydrous)N-Acetylmuramyl-tetrapeptide + H2O => N-Acetyl-D-glucosamine + 1,6-anhydrous-N-Acetylmuramyl-tetrapeptide  (cytosol)
   Genes: WP_027179524.1 or WP_084407474.1

14. Anhydrous-N-Acetylmuramyl-tetrapeptide amidase (AM4PA)
   1,6-anhydrous-N-Acetylmuramyl-tetrapeptide + H2O => L-alanine-D-glutamate-meso-2,6-diaminoheptanedioate-D-alanine + 1,6-anhydrous-N-Acetylmuramate  (cytosol)
   Genes: WP_051294984.1

15. Murein D,D-endopeptidase (murein4px4p) (periplasm) (MDDEP1pp)
   H2O + Two disacharide linked murein units, tetrapeptide corsslinked tetrapeptide (A2pm->D-ala) (middle of chain) => Two linked disacharide tetrapeptide murein units (uncrosslinked, middle of chain)  (periplasm)

16. Murein lytic transglycosylase (murein4p4p) (periplasm) (MLTGY1pp)
   Two linked disacharide tetrapeptide murein units (uncrosslinked, middle of chain) => 2 N-Acetyl-D-glucosamine(anhydrous)N-Acetylmuramyl-tetrapeptide  (periplasm)
   Genes: WP_027179506.1 or WP_027180112.1 or WP_051295080.1 or WP_051295151.1 or WP_084407492.1

17. Murein L,D-endopeptidase (murein3px3p) (periplasm) (MLDEP1pp)
   H2O + Two disacharide linked murein units, tripeptide crosslinked tripeptide (A2pm->A2pm) (middle of chain) => Two linked disacharide tripeptide murein units (uncrosslinked, middle of chain)  (periplasm)
   Genes: WP_027178656.1 or WP_027179126.1 or WP_027179923.1 or WP_027180447.1 or WP_034633711.1 or WP_051294752.1

18. Murein lytic transglycosylase (murein3p3p) (periplasm) (MLTGY3pp)
   Two linked disacharide tripeptide murein units (uncrosslinked, middle of chain) => 2 N-Acetyl-D-glucosamine(anhydrous)N-Acetylmuramyl-tripeptide  (periplasm)
   Genes: WP_027179506.1 or WP_027180112.1 or WP_051295080.1 or WP_051295151.1 or WP_084407492.1

19. GlcNAc-anhMurNAc tripeptide transport in via proton symport (periplasm) (AGM3Pt2pp)
   N-Acetyl-D-glucosamine(anhydrous)N-Acetylmuramyl-tripeptide [periplasm] + H+ [periplasm] => N-Acetyl-D-glucosamine(anhydrous)N-Acetylmuramyl-tripeptide [cytosol] + H+ [cytosol]

20. N-Acetyl-D-glucosamine(anhydrous)N-Acetylmuramyl-tripeptide amidase (AGM3PA)
   N-Acetyl-D-glucosamine(anhydrous)N-Acetylmuramyl-tripeptide + H2O => L-alanine-D-glutamate-meso-2,6-diaminoheptanedioate + N-Acetyl-D-glucosamine(anhydrous)N-Acetylmuramic acid  (cytosol)
   Genes: WP_051294984.1

21. N-Acetyl-D-glucosamine(anhydrous)N-Acetylmuramyl-tripeptide beta -1,4-N-acetylglucosaminidase (AGM3PH)
   N-Acetyl-D-glucosamine(anhydrous)N-Acetylmuramyl-tripeptide + H2O => N-Acetyl-D-glucosamine + 1,6-anhydrous-N-Acetylmuramyl-tripeptide  (cytosol)
   Genes: WP_027179524.1 or WP_084407474.1

22. Anhydrous-N-Acetylmuramyl-tripeptide amidase (AM3PA)
   1,6-anhydrous-N-Acetylmuramyl-tripeptide + H2O => L-alanine-D-glutamate-meso-2,6-diaminoheptanedioate + 1,6-anhydrous-N-Acetylmuramate  (cytosol)
   Genes: WP_051294984.1

23. Murein L,D-endopeptidase (murein5px3p) (periplasm) (MLDEP2pp)
   H2O + Two disacharide linked murein units, pentapeptide corsslinked tripeptide (A2pm->A2pm) (middle of chain) => Two linked disacharide pentapeptide and tripeptide murein units (uncrosslinked, middle of chain)  (periplasm)
   Genes: WP_027178656.1 or WP_027179126.1 or WP_027179923.1 or WP_027180447.1 or WP_034633711.1 or WP_051294752.1

24. Murein lytic transglycosylase (murein4p3p) (periplasm) (MLTGY2pp)
   Two linked disacharide tetrapeptide and tripeptide murein units (uncrosslinked, middle of chain) => N-Acetyl-D-glucosamine(anhydrous)N-Acetylmuramyl-tripeptide + N-Acetyl-D-glucosamine(anhydrous)N-Acetylmuramyl-tetrapeptide  (periplasm)
   Genes: WP_027179506.1 or WP_027180112.1 or WP_051295080.1 or WP_051295151.1 or WP_084407492.1